One subsystem of Oscillatoria_sp__PCC_6506__Oscillatoria_sp__PCC_9029_net_KBase_model (jackmeersman/ComputationalBiologyResearch), a genome-scale metabolic model of Kamptonema sp. PCC 6506: 12 reactions and 18 genes.
The model file names no subsystems; reactions are grouped by the subsystem or pathway that their identifiers have in BiGG, VMH, KEGG or MetaCyc, so a group may be only a fragment of its pathway.

1. Nicotinamide amidohydrolase, EC 3.5.1.19, 3.5.1.4
   H2O + Nicotinamide → NH3 + Niacin  (cytosol_0)
   Genes: kb|g.595.peg.592

2. Nicotinate D ribonucleotide diphosphate phosphoribosyltransferase, EC 2.4.2.11
   PPi + Nicotinate ribonucleotide ⇌ PRPP + Niacin  (cytosol_0)
   Genes: kb|g.595.peg.2144

3. Nicotinate nucleotide pyrophosphate phosphoribosyltransferase carboxylating, EC 2.4.2.19
   H+ + PRPP + Quinolinate → CO2 + PPi + Nicotinate ribonucleotide  (cytosol_0)
   Genes: kb|g.595.peg.3293

4. ATP:nicotinamide-nucleotide adenylyltransferase, EC 2.7.7.1, 2.7.7.18
   ATP + Nicotinate ribonucleotide ⇌ PPi + Deamido-NAD  (cytosol_0)
   Genes: ((kb|g.595.peg.5323 or kb|g.595.peg.2367)) or ((kb|g.595.peg.4780 or kb|g.595.peg.5379)) or ((kb|g.595.peg.2367 or kb|g.595.peg.5323))

5. Deamido-NAD+:L-glutamine amido-ligase (AMP-forming), EC 6.3.5.1
   H2O + ATP + L-Glutamine + Deamido-NAD → NAD + PPi + AMP + L-Glutamate + 2 H+  (cytosol_0)
   Genes: kb|g.595.peg.2067 or kb|g.595.peg.2445

6. deamido NAD ammonia ligase AMP forming, EC 6.3.1.5, 6.3.5.1
   ATP + NH3 + Deamido-NAD → NAD + PPi + AMP + 2 H+  (cytosol_0)
   Genes: kb|g.595.peg.2445 or kb|g.595.peg.2067

7. NADPH:NAD+ oxidoreductase (B-specific), EC 1.6.1.1, 1.6.1.2, 1.6.1.3
   NAD + NADPH ⇌ NADH + NADP  (cytosol_0)
   Genes: ((kb|g.595.peg.4076 or kb|g.595.peg.4475)) or ((kb|g.595.peg.4167))

8. ATP:N-ribosylnicotinamide 5'-phosphotransferase, EC 2.7.1.22
   ATP + N-Ribosylnicotinamide ⇌ ADP + H+ + Nicotinamide ribonucleotide  (cytosol_0)
   Genes: kb|g.595.peg.1649

9. ATP:nicotinamide-nucleotide adenylyltransferase, EC 2.7.7.1, 2.7.7.18
   ATP + Nicotinamide ribonucleotide ⇌ NAD + PPi  (cytosol_0)
   Genes: ((kb|g.595.peg.4780 or kb|g.595.peg.5379)) or ((kb|g.595.peg.5323 or kb|g.595.peg.2367))

10. ATP:NAD+ 2'-phosphotransferase, EC 2.7.1.23
   ATP + NAD ⇌ NADP + ADP + H+  (cytosol_0)
   Genes: kb|g.595.peg.6060 or kb|g.595.peg.3064

11. L aspartate oxygen oxidoreductase, EC 1.4.3.16
   O2 + L-Aspartate → H2O2 + H+ + Iminoaspartate  (cytosol_0)
   Genes: kb|g.595.peg.2157 or kb|g.595.peg.2758

12. glycerone phosphate iminosuccinate alkyltransferase cyclizing, EC 2.5.1.72
   Glycerone-phosphate + Iminoaspartate → 2 H2O + Phosphate + Quinolinate  (cytosol_0)
   Genes: kb|g.595.peg.3274

Subsystem: Nicotinate and nicotinamide metabolism